Target: H2-M3
Organism: Mus musculus (translated from human by orthology)
Evidence: text mining, prediction, high-throughput screens or automatic expansion of pathway diagrams; not curated as such by hand
Identifier: Q31093

Text-mined or predicted regulation:
Transcription factors without a cited paper, each regulates transcription of H2-M3: Atf2 [RegNetwork, TRED, DoRothEA confidence D]; Ctcf, Egr1 [PAZAR, DoRothEA confidence D]